Organism: Luteimonas chenhongjianii. Proteins placed by automatic annotation (unreviewed entries).

Sub-pathway: L-ornithine and urea from L-arginine
Step 1 of 1: arginase (EC 3.5.3.1). Genes: rocF (CNR27_00075, A0A290XAF9)
  L-arginine + H2O = urea + L-ornithine [RHEA:20569]

Pathway: urea cycle (nitrogen metabolism) in Luteimonas chenhongjianii.
